Organism: Brassica napus
Source: MapMan bin assignment (PLAZA 5.0)

Genes assigned to this bin (4):
C08p43060, C05p17040, A06p14840, A09p59720

MapMan bin: Photosynthesis > photophosphorylation > chlororespiration > NADH dehydrogenase-like (NDH) complex > subcomplex B > component PnsB4/NDF6
Identifier: 1.1.8.1.3.4
Parent bin: Photosynthesis > photophosphorylation > chlororespiration > NADH dehydrogenase-like (NDH) complex > subcomplex B
